Trehalose biosynthesis in Geodermatophilus saharensis

Class: Glycan biosynthesis. Proteins placed by automatic annotation (unreviewed entries).

Member: trehalose-phosphatase (EC 3.1.3.12). Genes: SAMN04488107_3876 (A0A239HHD6)
  alpha,alpha-trehalose 6-phosphate + H2O = alpha,alpha-trehalose + phosphate [RHEA:23420]
Other members. Genes: SAMN04488107_4054 (A0A239HW66)
